Cell wall organisation > hemicellulose > arabinogalactan > biosynthesis
Durio zibethinus, MapMan bin assignment (PLAZA 5.0)

Identifier: 21.2.5.1
Parent bin: Cell wall organisation > hemicellulose > arabinogalactan
Child terms with annotated genes: Cell wall organisation > hemicellulose > arabinogalactan > biosynthesis > beta-1,3-galactosyltransferase (14); Cell wall organisation > hemicellulose > arabinogalactan > biosynthesis > beta-1,6-galactosyltransferase (2); Cell wall organisation > hemicellulose > arabinogalactan > biosynthesis > beta-1,6-glucuronosyltransferase (4); Cell wall organisation > hemicellulose > arabinogalactan > biosynthesis > beta-1,3-arabinofuranosyltransferase (RAY) (1)

Cell wall organisation > hemicellulose > arabinogalactan > biosynthesis > beta-1,3-galactosyltransferase (14):
Duzib187G1125 Duzib213G0169 Duzib268G1332 Duzib041G0505 Duzib084G1321 Duzib116G0192 Duzib268G0619 Duzib235G0109 Duzib213G0661 Duzib068G1133 Duzib116G0515 Duzib251G0398 Duzib248G0961 Duzib205G0988

Cell wall organisation > hemicellulose > arabinogalactan > biosynthesis > beta-1,6-galactosyltransferase (2):
- Duzib150G1635
- Duzib170G0814

Cell wall organisation > hemicellulose > arabinogalactan > biosynthesis > beta-1,6-glucuronosyltransferase (4):
- Duzib187G0239
- Duzib147G0815
- Duzib106G1303
- Duzib093G1247

Cell wall organisation > hemicellulose > arabinogalactan > biosynthesis > beta-1,3-arabinofuranosyltransferase (RAY) (1):
- Duzib268G0062
